Organism: Mycolicibacterium confluentis. Proteins placed by automatic annotation (unreviewed entries).

Sub-pathway: (S)-tetrahydrodipicolinate from L-aspartate
Step 1 of 4: aspartate kinase (EC 2.7.2.4). Genes: ask (MCNF_54430, A0A7I7Y581)
  L-aspartate + ATP = 4-phospho-L-aspartate + ADP [RHEA:23776]
Step 2 of 4: aspartate-semialdehyde dehydrogenase (EC 1.2.1.11). Genes: asd (MCNF_54440, A0A7I7Y5C3)
  L-aspartate 4-semialdehyde + phosphate + NADP(+) = 4-phospho-L-aspartate + NADPH + H(+) [RHEA:24284]
Step 3 of 4: 4-hydroxy-tetrahydrodipicolinate synthase (EC 4.3.3.7). Genes: dapA (MCNF_28230, A0A7I7XXZ9)
  L-aspartate 4-semialdehyde + pyruvate = (2S,4S)-4-hydroxy-2,3,4,5-tetrahydrodipicolinate + H2O + H(+) [RHEA:34171]
Step 4 of 4: 4-hydroxy-tetrahydrodipicolinate reductase (EC 1.17.1.8). Genes: dapB_4 (MCNF_28400, A0A7I7XXX9)
  (S)-2,3,4,5-tetrahydrodipicolinate + NAD(+) + H2O = (2S,4S)-4-hydroxy-2,3,4,5-tetrahydrodipicolinate + NADH + H(+) [RHEA:35323]
  (S)-2,3,4,5-tetrahydrodipicolinate + NADP(+) + H2O = (2S,4S)-4-hydroxy-2,3,4,5-tetrahydrodipicolinate + NADPH + H(+) [RHEA:35331]

Sub-pathway: LL-2,6-diaminopimelate from (S)-tetrahydrodipicolinate (succinylase route)
Step 1 of 3: 2,3,4,5-tetrahydropyridine-2,6-dicarboxylate N-succinyltransferase (EC 2.3.1.117). Genes: dapD (MCNF_08870, A0A7I7XTL2)
  (S)-2,3,4,5-tetrahydrodipicolinate + succinyl-CoA + H2O = (S)-2-succinylamino-6-oxoheptanedioate + CoA [RHEA:17325]

Sub-pathway: DL-2,6-diaminopimelate from LL-2,6-diaminopimelate
Step 1 of 1: diaminopimelate epimerase (EC 5.1.1.7). Genes: dapF (MCNF_27930, A0A7I7XXX1)
  (2S,6S)-2,6-diaminopimelate = meso-2,6-diaminopimelate [RHEA:15393]

Sub-pathway: L-lysine from DL-2,6-diaminopimelate
Step 1 of 1: diaminopimelate decarboxylase (EC 4.1.1.20). Genes: lysA_1 (MCNF_06500, A0A7I7XS48), lysA_2 (MCNF_10160, A0A7I7XT92)
  meso-2,6-diaminopimelate + H(+) = L-lysine + CO2 [RHEA:15101]

Pathway: L-lysine biosynthesis via DAP pathway (amino-acid biosynthesis) in Mycolicibacterium confluentis.
